Organism: Nocardia coubleae. Proteins placed by automatic annotation (unreviewed entries).

Member: 3-hydroxyisobutyrate dehydrogenase (EC 1.1.1.31). Genes: mmsB (HGA10_05815, A0A846W111)
  3-hydroxy-2-methylpropanoate + NAD(+) = 2-methyl-3-oxopropanoate + NADH + H(+) [RHEA:17681]

Pathway: L-valine degradation (amino-acid degradation) in Nocardia coubleae.
